GMP biosynthesis in Planosporangium mesophilum

Class: Purine metabolism. Proteins placed by automatic annotation (unreviewed entries).

Sub-pathway: GMP from XMP (L-Gln route)
Step 1 of 1: GMP synthase (glutamine-hydrolyzing) (EC 6.3.5.2). Genes: guaA_2 (Pme01_37870, A0A8J3TBQ4)
  XMP + L-glutamine + ATP + H2O = GMP + L-glutamate + AMP + diphosphate + 2 H(+) [RHEA:11680]
